Coenzyme metabolism > molybdenum cofactor biosynthesis > molybdopterin biosynthesis > molybdopterin synthase complex > catalytic component CNX6
Coffea canephora, MapMan bin assignment (PLAZA 5.0)

Identifier: 7.1.2.2.1
Parent bin: Coenzyme metabolism > molybdenum cofactor biosynthesis > molybdopterin biosynthesis > molybdopterin synthase complex

Genes assigned to this bin (1):
- Cc01_g07360
